L-methionine biosynthesis via salvage pathway in Mycolicibacterium rhodesiae NBB3

Class: Amino-acid biosynthesis. Proteins placed by automatic annotation (unreviewed entries).

Sub-pathway: S-methyl-5-thio-alpha-D-ribose 1-phosphate from S-methyl-5'-thioadenosine (phosphorylase route)
Step 1 of 1: S-methyl-5'-thioadenosine phosphorylase (EC 2.4.2.28). Genes: mtnP (MycrhN_1071, G8RV15)
  S-methyl-5'-thioadenosine + phosphate = 5-(methylsulfanyl)-alpha-D-ribose 1-phosphate + adenine [RHEA:11852]

Not placed at a step:
Other members. Genes: MycrhN_4618 (G8RQ32)
